Solute transport > primary active transport > V-type ATPase complex > membrane V0 subcomplex
Beta vulgaris, MapMan bin assignment (PLAZA 5.0)

Identifier: 24.1.1.1
Parent bin: Solute transport > primary active transport > V-type ATPase complex
Child terms with annotated genes: Solute transport > primary active transport > V-type ATPase complex > membrane V0 subcomplex > subunit a (3); Solute transport > primary active transport > V-type ATPase complex > membrane V0 subcomplex > subunit c (4); Solute transport > primary active transport > V-type ATPase complex > membrane V0 subcomplex > subunit d (1); Solute transport > primary active transport > V-type ATPase complex > membrane V0 subcomplex > subunit e (1)

Solute transport > primary active transport > V-type ATPase complex > membrane V0 subcomplex > subunit a (3):
EL10Ac9g21677, EL10Ac9g22230, EL10Ac1g00567

Solute transport > primary active transport > V-type ATPase complex > membrane V0 subcomplex > subunit c (4):
EL10As1g23116 EL10Ac9g21626 EL10Ac2g02561 EL10Ac1g00443

Solute transport > primary active transport > V-type ATPase complex > membrane V0 subcomplex > subunit d (1):
EL10Ac2g02943

Solute transport > primary active transport > V-type ATPase complex > membrane V0 subcomplex > subunit e (1):
EL10Ac9g20750
